Organism: Solanum lycopersicum
Source: MapMan bin assignment (PLAZA 5.0)

Phospho-base N-methyltransferase (3):
- LOC101247110 (phosphoethanolamine N-methyltransferase 2)
- LOC543681 (phosphoethanolamine N-methyltransferase)
- Solyc06g068950.4

Phosphotidyl-base N-methyltransferase (1):
- LOC101257780 (phosphatidyl-N-methylethanolamine N-methyltransferase)

CTP:phosphorylcholine cytidylyltransferase (1):
- Solyc02g068430.4

Aminoalcohol phosphotransferase (1):
Solyc05g010440.2

Choline homeostasis (8):
LOC101246036, LOC101256870, LOC101264174, psi14A, psi14B, psi14C, Solyc03g121425.1, Solyc07g021710.3

Acyl-CoA:lysophosphatidylcholine acyltransferase (3):
- LOC101262395 (lysophospholipid acyltransferase 1-like)
- LOC101249665 (lysophospholipid acyltransferase 1)
- LOC101246167 (lysophospholipid acyltransferase 1)

Cholinephosphotransferase (2):
- LOC101244008 (phosphatidylcholine:diacylglycerol cholinephosphotransferase 1-like)
- LOC101250289 (phosphatidylcholine:diacylglycerol cholinephosphotransferase 1)

MapMan bin: Lipid metabolism > glycerolipid biosynthesis > phosphatidylcholine
Identifier: 5.2.5
Parent bin: Lipid metabolism > glycerolipid biosynthesis
Child terms with annotated genes: Lipid metabolism > glycerolipid biosynthesis > phosphatidylcholine > phospho-base N-methyltransferase (3); Lipid metabolism > glycerolipid biosynthesis > phosphatidylcholine > phosphotidyl-base N-methyltransferase (1); Lipid metabolism > glycerolipid biosynthesis > phosphatidylcholine > CTP:phosphorylcholine cytidylyltransferase (1); Lipid metabolism > glycerolipid biosynthesis > phosphatidylcholine > aminoalcohol phosphotransferase (1); Lipid metabolism > glycerolipid biosynthesis > phosphatidylcholine > choline homeostasis (8); Lipid metabolism > glycerolipid biosynthesis > phosphatidylcholine > acyl-CoA:lysophosphatidylcholine acyltransferase (3); Lipid metabolism > glycerolipid biosynthesis > phosphatidylcholine > phosphatidylcholine:diacylglycerol cholinephosphotransferase (PDCT) (2)
